One subsystem of EMBL GEMs Desulfofustis glycolicus DSM 9705, a genome-scale metabolic model of Desulfofustis glycolicus DSM 9705: 33 reactions and 20 genes.
The model file names no subsystems; reactions are grouped by the subsystem or pathway that their identifiers have in BiGG, VMH, KEGG or MetaCyc, so a group may be only a fragment of its pathway.

- Calcium [cytosol] + Sodium [periplasm] <=> Sodium [cytosol] + Calcium [periplasm]. Calcium / sodium antiporter (1:1), encoded by WP_073372904.1.
- H+ [cytosol] + 2 Chloride [periplasm] => 2 Chloride [cytosol] + H+ [periplasm]. Chloride transport out via proton antiport (2:1) (periplasm), no gene assigned.
- Co2+ [cytosol] + H+ [periplasm] => H+ [cytosol] + Co2+ [periplasm]. Cobalt (Co+2) transport out via proton antiport (periplasm), encoded by WP_073377684.1.
- 4 Cu+ + 4 H+ + O2 => 4 Cu2+ + 2 H2O in the periplasm. Cuprous Oxidase (Cu+1) (EC 1.16.3), encoded by WP_073377490.1.
- Cu2+ [periplasm] => Cu2+ [cytosol]. Copper transport in via permease (no H+), no gene assigned.
- ATP [cytosol] + Cu2+ [cytosol] + H2O [cytosol] => ADP [cytosol] + H+ [cytosol] + Phosphate [cytosol] + Cu2+ [periplasm]. Copper (Cu+2) ABC transporter (periplasm) (EC 3.6.3.4), encoded by WP_073377138.1.
- Reduced FMN + Methanesulfonate + O2 => Formaldehyde + FMN + H+ + H2O + Sulfite in the cytosol. FMNH2-dependent monooxygenase (methanesulfonate) (EC 1.14.14.5), no gene assigned.
- ATP [cytosol] + H2O [cytosol] + Fe2+ [periplasm] => ADP [cytosol] + Fe2+ [cytosol] + H+ [cytosol] + Phosphate [cytosol]. Iron (II) transport via ABC system (periplasm), encoded by WP_073378754.1.
- ATP [cytosol] + H2O [cytosol] + Fe-enterobactin [periplasm] => ADP [cytosol] + Fe-enterobactin [cytosol] + H+ [cytosol] + Phosphate [cytosol]. Fe-enterobactin transport via ABC system (periplasm) (EC 3.6.3.34), no gene assigned.
- Fe-enterobactin + 3 H2O => 3 2,3-dihydroxybenzoylserine + Fe3+ + 3 H+ in the cytosol. Enterochelin Esterase (Fe containing), no gene assigned.
- 2 Fe-enterobactin + Reduced FMN => 2 Enterochelin + 2 Fe2+ + FMN + 2 H+ in the cytosol. Fe-enterobactin reduction (Fe(III)-unloading), no gene assigned.
- Enterochelin [periplasm] + H+ [periplasm] => H+ [cytosol] + Enterochelin [extracellular space]. Enterochelin transport (secretion periplasm), encoded by WP_084540838.1.
- 4 Fe2+ + 4 H+ + O2 => 4 Fe3+ + 2 H2O in the periplasm. Ferroxidase (EC 1.16.3.1), encoded by WP_073377490.1.
- ATP [cytosol] + H2O [cytosol] + Magnesium [periplasm] => ADP [cytosol] + H+ [cytosol] + Magnesium [cytosol] + Phosphate [cytosol]. Magnesium (Mg+2) ABC transporter (ubtake, periplasm) (EC 3.6.3.2), encoded by WP_073379028.1 or WP_084540458.1.
- ATP [cytosol] + H2O [cytosol] + Molybdate [periplasm] => ADP [cytosol] + H+ [cytosol] + Molybdate [cytosol] + Phosphate [cytosol]. Molybdate transport via ABC system (periplasm) (EC 3.6.3.29), encoded by WP_073377694.1 and WP_073377696.1 and WP_073377697.1.
- 2 Sodium [cytosol] + 3 H+ [periplasm] => 3 H+ [cytosol] + 2 Sodium [periplasm]. Sodium proton antiporter (H:NA is 1.5) (periplasm), encoded by WP_073373337.1.
- Sodium [cytosol] + H+ [periplasm] => H+ [cytosol] + Sodium [periplasm]. Sodium transport out via proton antiport (cytoplasm to periplasm), encoded by WP_073372831.1 or WP_073376075.1.
- Ammonium [periplasm] <=> Ammonium [cytosol]. Ammonia reversible transport (periplasm), spontaneous (no gene).
- Nickel [cytosol] + H+ [periplasm] => H+ [cytosol] + Nickel [periplasm]. Nickle (Ni+2) transport out via proton antiport (periplasm), encoded by WP_073377684.1.
- O2 [periplasm] <=> O2 [cytosol]. O2 transport via diffusion (periplasm), spontaneous (no gene).
- ATP [cytosol] + H2O [cytosol] + Salmochelin-S4-Fe-III [periplasm] => ADP [cytosol] + H+ [cytosol] + Phosphate [cytosol] + Salmochelin-S4-Fe-III [cytosol]. Salmochelin S4 Fe III transport via ABC system periplasm, no gene assigned.
- Reduced FMN + 2 Salmochelin-S4-Fe-III => 2 Fe2+ + FMN + 2 H+ + 2 Salmochelin-S4 in the cytosol. Salmochelin S4 Fe III reduction Fe III unloading, no gene assigned.
- H+ [periplasm] + Salmochelin-S4 [periplasm] => H+ [cytosol] + Salmochelin-S4 [extracellular space]. Salmochelin S4 transport secretion periplasm, no gene assigned.
- H+ [periplasm] + Sulfate [periplasm] => H+ [cytosol] + Sulfate [cytosol]. Sulfate transport in via proton symport (periplasm to cytoplasm), no gene assigned.
- ATP [cytosol] + H2O [cytosol] + Thiosulfate [periplasm] => ADP [cytosol] + H+ [cytosol] + Phosphate [cytosol] + Thiosulfate [cytosol]. Thiosulfate transport via ABC system (periplasm) (EC 3.6.3.25), no gene assigned.
- Cadmium [cytosol] + H+ [periplasm] => H+ [cytosol] + Cadmium [periplasm]. Cadmium (Cd+2) transport out via proton antiport (periplasm), encoded by WP_073377684.1.
- Cadmium [periplasm] => Cadmium [cytosol]. Cadmium (+2) transport in via permease (no H+), no gene assigned.
- H+ [periplasm] + Potassium [periplasm] => H+ [cytosol] + Potassium [cytosol]. Potassium transport in via proton symport (periplasm), encoded by WP_073373325.1.
- Potassium [cytosol] + H+ [periplasm] => H+ [cytosol] + Potassium [periplasm]. Potassium transport out via proton antiport (periplasm), encoded by WP_073372831.1 or WP_073373399.1 or WP_073376000.1.
- Mn2+ [cytosol] + H+ [periplasm] => H+ [cytosol] + Mn2+ [periplasm]. Manganese (Mn+2) transport out via proton antiport (periplasm), encoded by WP_073377684.1.
- ATP [cytosol] + H2O [cytosol] + Mn2+ [periplasm] => ADP [cytosol] + H+ [cytosol] + Mn2+ [cytosol] + Phosphate [cytosol]. Manganese Mn2 transport via ABC system periplasm (EC 3.6.3.35), no gene assigned.
- Zinc [cytosol] + H+ [periplasm] => H+ [cytosol] + Zinc [periplasm]. Zinc (Zn+2) transport out via proton antiport (periplasm), encoded by WP_073377684.1.
- ATP [cytosol] + H2O [cytosol] + Zinc [periplasm] => ADP [cytosol] + H+ [cytosol] + Phosphate [cytosol] + Zinc [cytosol]. Zinc (Zn+2) transport via ABC system (periplasm) (EC 3.6.3.5), encoded by WP_073372862.1 and WP_073372863.1 and WP_073373188.1.

Subsystem: Inorganic Ion Transport and Metabolism